Organism: Oryza brachyantha
Source: MapMan bin assignment (PLAZA 5.0)

Genes assigned to this bin (2):
- LOC102713539 (NAD-dependent protein deacetylase SRT1)
- LOC102719063 (NAD-dependent protein deacylase SRT2)

MapMan bin: Chromatin organisation > post-translational histone modification > histone deacetylation > SIRTUIN histone deacetylase
Identifier: 12.3.2.3
Parent bin: Chromatin organisation > post-translational histone modification > histone deacetylation
